# Streptomycin biosynthesis - Chitinibacter bivalviorum
KEGG pathway chiz00521
Organism: Chitinibacter bivalviorum (Prokaryotes > Bacteria > Betaproteobacteria > Chitinibacter)
The steps and any description are KEGG's general ones. This genome's genes are matched to them by orthology.
Class: Metabolism > Biosynthesis of other secondary metabolites

Streptomycin is an aminocyclitol-aminoglycoside antibiotic produced by Streptomyces griseus. Streptomycin consists of aminocyclitol (streptidine), 6-deoxyhexose (streptose), and N-methyl-L-glucosamine moieties, which are formed by independent biosynthetic pathways. All of the moieties are derived from D-glucose. The streptidine moiety is synthesized via myo-inositol, which is then oxidized at C-1 and transaminated to give scyllo-inosamine. After phosphorylation, the compound is transamidinated by arginine. The same procedure is repeated at the C-3 position. The streptose moiety is made from D-glucose via a dTDP-glucose pathway. The exact biosynthetic route for the N-methyl-L-glucosamine moiety is unknown, though the biosynthetic gene cluster have been proposed.

## dTDP-L-Rha biosynthesis, Glc-1P => dTDP-L-Rha (module M00793, complete in this genome)
Step 1: D-Glucose 1-phosphate => dTDP-glucose. dTTP + D-Glucose 1-phosphate <=> Diphosphate + dTDP-glucose (R02328, EC 2.7.7.24). Catalysed by glucose-1-phosphate thymidylyltransferase: rfbA (HQ393_08070).
Step 2: dTDP-glucose => dTDP-4-oxo-6-deoxy-D-glucose. dTDP-glucose <=> dTDP-4-oxo-6-deoxy-D-glucose + H2O (R06513, EC 4.2.1.46). Catalysed by dTDP-glucose 4,6-dehydratase: rfbB (HQ393_01385), rfbB (HQ393_08080).
Step 3: dTDP-4-oxo-6-deoxy-D-glucose <=> dTDP-4-dehydro-beta-L-rhamnose (R06514, EC 5.1.3.13). Catalysed by dTDP-4-dehydrorhamnose 3,5-epimerase: HQ393_01395, rfbC (HQ393_03480), rfbC (HQ393_08065).
Step 4: dTDP-4-dehydro-beta-L-rhamnose => dTDP-L-rhamnose. dTDP-L-rhamnose + NADP+ <=> dTDP-4-dehydro-beta-L-rhamnose + NADPH + H+ (R02777, EC 1.1.1.133). Catalysed by dTDP-4-dehydrorhamnose reductase: HQ393_01425, rfbD (HQ393_08075).

## Further reactions
  D-Glucose 1-phosphate <=> D-Glucose 6-phosphate (R08639, EC 5.4.2.2). Catalysed by phosphoglucomutase: HQ393_08600; phosphomannomutase / phosphoglucomutase: HQ393_13725.
  1D-myo-Inositol 3-phosphate => myo-Inositol. 1D-myo-Inositol 3-phosphate + H2O <=> myo-Inositol + Orthophosphate (R01187, EC 3.1.3.25). Catalysed by myo-inositol-1(or 4)-monophosphatase: HQ393_05420, HQ393_12290.

## Compounds on the reference map, across all species
D-Glucose; D-Glucose 6-phosphate; D-Glucose 1-phosphate; myo-Inositol; Streptomycin; dTDP-4-dehydro-beta-L-rhamnose; 2,4,6/3,5-Pentahydroxycyclohexanone; dTDP-glucose; Streptidine 6-phosphate; Streptomycin 6-phosphate; 1-Amino-1-deoxy-scyllo-inositol; Dihydrostreptomycin 6-phosphate; 1-Amino-1-deoxy-scyllo-inositol 4-phosphate; 1-Guanidino-1-deoxy-scyllo-inositol 4-phosphate; 1D-1-Guanidino-3-amino-1,3-dideoxy-scyllo-inositol; dTDP-L-rhamnose; dTDP-L-dihydrostreptose; 1D-myo-Inositol 3-phosphate; 1-Guanidino-1-deoxy-scyllo-inositol; 1D-1-Guanidino-1-deoxy-3-dehydro-scyllo-inositol; O-(1->4)-alpha-L-Dihydrostreptosyl-streptidine 6-phosphate; NDP-N-methyl-L-glucosamine; N1-Amidinostreptamine 6-phosphate; dTDP-4-oxo-6-deoxy-D-glucose

## Modules complete in this genome
  dTDP-L-Rha biosynthesis, Glc-1P => dTDP-L-Rha (M00793)

## Related pathways
  Polyketide sugar unit biosynthesis
